Organism: Pseudanabaena biceps PCC 7429. Proteins placed by automatic annotation (unreviewed entries).

Member: preQ1 synthase (EC 1.7.1.13). Genes: queF (Pse7429DRAFT_0751, L8N695)
  7-aminomethyl-7-carbaguanine + 2 NADP(+) = 7-cyano-7-carbaguanine + 2 NADPH + 3 H(+) [RHEA:13409]
Member: tRNA-guanosine(34) preQ1 transglycosylase (EC 2.4.2.29). Genes: tgt (Pse7429DRAFT_2192, L8N1U5)
  7-aminomethyl-7-carbaguanine + guanosine(34) in tRNA = 7-aminomethyl-7-carbaguanosine(34) in tRNA + guanine [RHEA:24104]
Member: S-adenosylmethionine:tRNA ribosyltransferase-isomerase (EC 2.4.99.17). Genes: queA (Pse7429DRAFT_0407, L8N6N5)
  7-aminomethyl-7-carbaguanosine(34) in tRNA + S-adenosyl-L-methionine = epoxyqueuosine(34) in tRNA + adenine + L-methionine + 2 H(+) [RHEA:32155]
Member: epoxyqueuosine reductase (EC 1.17.99.6). Genes: queG (Pse7429DRAFT_0793, L8N5Z0)
  epoxyqueuosine(34) in tRNA + AH2 = queuosine(34) in tRNA + A + H2O [RHEA:32159]

Pathway: tRNA-queuosine biosynthesis (trna modification) in Pseudanabaena biceps PCC 7429.
